Organism: Oryza sativa Indica Group
Source: PlantRegMap
Method: promoter scan with the factor's binding motif, no further support

Genes with the motif in their promoter (988):
BGIOSGA031365, BGIOSGA039508, BGIOSGA000149, BGIOSGA003296, BGIOSGA004638, BGIOSGA026717, BGIOSGA015992, BGIOSGA039675, BGIOSGA014287, BGIOSGA010054, BGIOSGA009985, BGIOSGA028017, BGIOSGA012248, BGIOSGA029908, BGIOSGA019346, BGIOSGA004540, BGIOSGA031756, BGIOSGA038196, BGIOSGA008726, BGIOSGA012769, BGIOSGA005848, BGIOSGA014665, BGIOSGA034641, BGIOSGA001488, BGIOSGA026451,
BGIOSGA034008, BGIOSGA006065, BGIOSGA013123, BGIOSGA003506, BGIOSGA003189, BGIOSGA034083, BGIOSGA028488, BGIOSGA010467, BGIOSGA022363, BGIOSGA038014, BGIOSGA017626, BGIOSGA038052, BGIOSGA038243, BGIOSGA026167, BGIOSGA003877, BGIOSGA032648, BGIOSGA033412, BGIOSGA012215, BGIOSGA034317, BGIOSGA001260, BGIOSGA001485, BGIOSGA034276, BGIOSGA032334, BGIOSGA016545, BGIOSGA026936,
BGIOSGA006711, BGIOSGA025977, BGIOSGA004650, BGIOSGA023332, BGIOSGA027998, BGIOSGA010949, BGIOSGA007406, BGIOSGA022379, BGIOSGA029851, BGIOSGA028011, BGIOSGA025952, BGIOSGA004556, BGIOSGA037905, BGIOSGA002491, BGIOSGA018619, BGIOSGA002347, BGIOSGA024560, BGIOSGA027096, BGIOSGA028779, BGIOSGA036268, BGIOSGA016549, BGIOSGA018289, BGIOSGA008226, BGIOSGA033486, BGIOSGA028606,
BGIOSGA036643, BGIOSGA028034, BGIOSGA000017, BGIOSGA009818, BGIOSGA030848, BGIOSGA011041, BGIOSGA006561, BGIOSGA024224, BGIOSGA013394, BGIOSGA037928, BGIOSGA022604, BGIOSGA027126, BGIOSGA034337, BGIOSGA022539, BGIOSGA011458, BGIOSGA004939, BGIOSGA014893, BGIOSGA039753, BGIOSGA028442, BGIOSGA011039, BGIOSGA003736, BGIOSGA001807, BGIOSGA032433, BGIOSGA035129, BGIOSGA016675,
BGIOSGA008695, BGIOSGA015812, BGIOSGA017408, BGIOSGA006401, BGIOSGA006473, BGIOSGA015362, BGIOSGA039568, BGIOSGA018916, BGIOSGA008626, BGIOSGA020299, BGIOSGA032240, BGIOSGA011764, BGIOSGA018683, BGIOSGA032733, BGIOSGA000016, BGIOSGA017623, BGIOSGA000707, BGIOSGA006114, BGIOSGA015909, BGIOSGA017556, BGIOSGA029590, BGIOSGA015021, BGIOSGA014260, BGIOSGA036032, BGIOSGA002675,
BGIOSGA002946, BGIOSGA007968, BGIOSGA026237, BGIOSGA022843, BGIOSGA025212, BGIOSGA007058, BGIOSGA031046, BGIOSGA028912, BGIOSGA016013, BGIOSGA003595, BGIOSGA013859, BGIOSGA022913, BGIOSGA023130, BGIOSGA004781, BGIOSGA001671, BGIOSGA022460, BGIOSGA028611, BGIOSGA031067, BGIOSGA008533, BGIOSGA035234, BGIOSGA035927, BGIOSGA003238, BGIOSGA035959, BGIOSGA034662, BGIOSGA037654,
BGIOSGA035167, BGIOSGA002461, BGIOSGA035450, BGIOSGA003602, BGIOSGA036484, BGIOSGA023352, BGIOSGA003081, BGIOSGA001737, BGIOSGA012401, BGIOSGA028680, BGIOSGA005693, BGIOSGA009456, BGIOSGA031930, BGIOSGA013773, BGIOSGA003700, BGIOSGA023191, BGIOSGA031688, BGIOSGA024368, BGIOSGA030873, BGIOSGA026520, BGIOSGA008125, BGIOSGA003505, BGIOSGA018275, BGIOSGA015075, BGIOSGA007681,
BGIOSGA013944, BGIOSGA035968, BGIOSGA009115, BGIOSGA033685, BGIOSGA032055, BGIOSGA001760, BGIOSGA000098, BGIOSGA021392, BGIOSGA011345, BGIOSGA032501, BGIOSGA004619, BGIOSGA029586, BGIOSGA015831, BGIOSGA027929, BGIOSGA038437, BGIOSGA013146, BGIOSGA014819, BGIOSGA002064, BGIOSGA022012, BGIOSGA007694, BGIOSGA038194, BGIOSGA017516, BGIOSGA007506, BGIOSGA010735, BGIOSGA002574,
BGIOSGA000775, BGIOSGA013095, BGIOSGA032700, BGIOSGA039553, BGIOSGA037198, BGIOSGA038134, BGIOSGA016002, BGIOSGA006432, BGIOSGA038960, BGIOSGA033972, BGIOSGA021831, BGIOSGA011067, BGIOSGA015345, BGIOSGA014514, BGIOSGA037636, BGIOSGA005903, BGIOSGA036909, BGIOSGA035370, BGIOSGA017251, BGIOSGA016639, BGIOSGA018397, BGIOSGA037656, BGIOSGA004957, BGIOSGA008971, BGIOSGA020882,
BGIOSGA001203, BGIOSGA016966, BGIOSGA030753, BGIOSGA006013, BGIOSGA026895, BGIOSGA035574, BGIOSGA013163, BGIOSGA015427, BGIOSGA001079, BGIOSGA001090, BGIOSGA032686, BGIOSGA025386, BGIOSGA027704, BGIOSGA002739, BGIOSGA035127, BGIOSGA034047, BGIOSGA037617, BGIOSGA024933, BGIOSGA028320, BGIOSGA014004, BGIOSGA000221, BGIOSGA027041, BGIOSGA034719, BGIOSGA029133, BGIOSGA029693,
BGIOSGA036126, BGIOSGA029199, BGIOSGA012540, BGIOSGA019218, BGIOSGA017517, BGIOSGA003409, BGIOSGA017594, BGIOSGA032749, BGIOSGA029795, BGIOSGA002537, BGIOSGA008953, BGIOSGA012051, BGIOSGA018228, BGIOSGA013029, BGIOSGA005158, BGIOSGA010018, BGIOSGA029855, BGIOSGA001440, BGIOSGA003546, BGIOSGA030884, BGIOSGA038062, BGIOSGA022859, BGIOSGA024400, BGIOSGA012099, BGIOSGA008773,
BGIOSGA019390, BGIOSGA022462, BGIOSGA000280, BGIOSGA023258, BGIOSGA016414, BGIOSGA013171, BGIOSGA032632, BGIOSGA036748, BGIOSGA019501, BGIOSGA022660, BGIOSGA009006, BGIOSGA029001, BGIOSGA038809, BGIOSGA018577, BGIOSGA008354, BGIOSGA031236, BGIOSGA019231, BGIOSGA021476, BGIOSGA026570, BGIOSGA026098, BGIOSGA034342, BGIOSGA031772, BGIOSGA001210, BGIOSGA013422, BGIOSGA033078,
BGIOSGA023687, BGIOSGA010050, BGIOSGA022959, BGIOSGA023030, BGIOSGA028712, BGIOSGA005325, BGIOSGA009269, BGIOSGA004191, BGIOSGA021066, BGIOSGA010873, BGIOSGA033095, BGIOSGA002056, BGIOSGA011112, BGIOSGA014382, BGIOSGA001356, BGIOSGA033649, BGIOSGA019198, BGIOSGA005141, BGIOSGA028163, BGIOSGA033428, BGIOSGA007773, BGIOSGA003527, BGIOSGA029226, BGIOSGA012911, BGIOSGA020741,
BGIOSGA003481, BGIOSGA015326, BGIOSGA015580, BGIOSGA023845, BGIOSGA017437, BGIOSGA035969, BGIOSGA036207, BGIOSGA025540, BGIOSGA037576, BGIOSGA036068, BGIOSGA031094, BGIOSGA031161, BGIOSGA003863, BGIOSGA030340, BGIOSGA012527, BGIOSGA002524, BGIOSGA034372, BGIOSGA016163, BGIOSGA022327, BGIOSGA032843, BGIOSGA005489, BGIOSGA033808, BGIOSGA028447, BGIOSGA036906, BGIOSGA006904,
BGIOSGA037452, BGIOSGA036876, BGIOSGA031467, BGIOSGA010856, BGIOSGA017671, BGIOSGA015718, BGIOSGA019939, BGIOSGA035972, BGIOSGA018650, BGIOSGA017288, BGIOSGA025592, BGIOSGA003084, BGIOSGA032404, BGIOSGA009761, BGIOSGA031690, BGIOSGA031770, BGIOSGA005147, BGIOSGA018427, BGIOSGA002061, BGIOSGA040335, BGIOSGA035485, BGIOSGA025487, BGIOSGA003139, BGIOSGA029081, BGIOSGA032279,
BGIOSGA018229, BGIOSGA023337, BGIOSGA026467, BGIOSGA031558, BGIOSGA018926, BGIOSGA007456, BGIOSGA020668, BGIOSGA003529, BGIOSGA036451, BGIOSGA018202, BGIOSGA035000, BGIOSGA026086, BGIOSGA001601, BGIOSGA002645, BGIOSGA007954, BGIOSGA025743, BGIOSGA007068, BGIOSGA020196, BGIOSGA030525, BGIOSGA034414, BGIOSGA040329, BGIOSGA005244, BGIOSGA002691, BGIOSGA015090, BGIOSGA035938,
BGIOSGA013176, BGIOSGA025819, BGIOSGA028159, BGIOSGA010423, BGIOSGA010113, BGIOSGA010753, BGIOSGA012927, BGIOSGA012563, BGIOSGA034199, BGIOSGA012416, BGIOSGA026341, BGIOSGA025848, BGIOSGA013144, BGIOSGA015424, BGIOSGA023372, BGIOSGA034233, BGIOSGA025078, BGIOSGA015659, BGIOSGA028137, BGIOSGA028837, BGIOSGA026518, BGIOSGA024484, BGIOSGA025845, BGIOSGA025082, BGIOSGA013638,
BGIOSGA040170, BGIOSGA027113, BGIOSGA028193, BGIOSGA034149, BGIOSGA023279, BGIOSGA003824, BGIOSGA009823, BGIOSGA007551, BGIOSGA001923, BGIOSGA022672, BGIOSGA024013, BGIOSGA024657, BGIOSGA010105, BGIOSGA024557, BGIOSGA010012, BGIOSGA034048, BGIOSGA018583, BGIOSGA014988, BGIOSGA037855, BGIOSGA010405, BGIOSGA016759, BGIOSGA013335, BGIOSGA031147, BGIOSGA028689, BGIOSGA007152,
BGIOSGA035470, BGIOSGA023827, BGIOSGA006610, BGIOSGA036529, BGIOSGA010224, BGIOSGA002351, BGIOSGA030252, BGIOSGA037142, BGIOSGA014129, BGIOSGA020952, BGIOSGA008283, BGIOSGA021634, BGIOSGA027928, BGIOSGA032014, BGIOSGA029326, BGIOSGA013324, BGIOSGA035047, BGIOSGA004442, BGIOSGA018450, BGIOSGA010761, BGIOSGA014936, BGIOSGA011456, BGIOSGA019864, BGIOSGA014362, BGIOSGA031331,
BGIOSGA001603, BGIOSGA018881, BGIOSGA012044, BGIOSGA029857, BGIOSGA027141, BGIOSGA039309, BGIOSGA024246, BGIOSGA016826, BGIOSGA034816, BGIOSGA018571, BGIOSGA020993, BGIOSGA025668, BGIOSGA037679, BGIOSGA011794, BGIOSGA016785, BGIOSGA018341, BGIOSGA027923, BGIOSGA035036, BGIOSGA011852, BGIOSGA009483, BGIOSGA027649, BGIOSGA008347, BGIOSGA034493, BGIOSGA000346, BGIOSGA005180,
BGIOSGA037843, BGIOSGA040309, BGIOSGA024035, BGIOSGA006629, BGIOSGA012101, BGIOSGA015782, BGIOSGA007099, BGIOSGA010691, BGIOSGA010130, BGIOSGA020945, BGIOSGA008163, BGIOSGA011955, BGIOSGA004938, BGIOSGA034897, BGIOSGA012173, BGIOSGA002373, BGIOSGA018449, BGIOSGA007006, BGIOSGA027161, BGIOSGA029429, BGIOSGA000894, BGIOSGA037910, BGIOSGA037097, BGIOSGA000121, BGIOSGA029805,
BGIOSGA007301, BGIOSGA004178, BGIOSGA023496, BGIOSGA011197, BGIOSGA024060, BGIOSGA013120, BGIOSGA037503, BGIOSGA015527, BGIOSGA019599, BGIOSGA026722, BGIOSGA024604, BGIOSGA023899, BGIOSGA034579, BGIOSGA015866, BGIOSGA033679, BGIOSGA013810, BGIOSGA015360, BGIOSGA012232, BGIOSGA013319, BGIOSGA009491, BGIOSGA008003, BGIOSGA031291, BGIOSGA015373, BGIOSGA026886, BGIOSGA010427,
BGIOSGA008412, BGIOSGA025393, BGIOSGA030527, BGIOSGA036135, BGIOSGA027676, BGIOSGA028319, BGIOSGA003948, BGIOSGA035974, BGIOSGA004813, BGIOSGA026409, BGIOSGA032035, BGIOSGA003878, BGIOSGA008837, BGIOSGA016490, BGIOSGA021897, BGIOSGA008325, BGIOSGA010393, BGIOSGA002520, BGIOSGA018081, BGIOSGA018465, BGIOSGA034798, BGIOSGA030769, BGIOSGA003958, BGIOSGA025740, BGIOSGA040462,
BGIOSGA012253, BGIOSGA020872, BGIOSGA030849, BGIOSGA037706, BGIOSGA028275, BGIOSGA009405, BGIOSGA026644, BGIOSGA035250, BGIOSGA027635, BGIOSGA018681, BGIOSGA036310, BGIOSGA036189, BGIOSGA026300, BGIOSGA010578, BGIOSGA017310, BGIOSGA030139, BGIOSGA028785, BGIOSGA004257, BGIOSGA014598, BGIOSGA035361, BGIOSGA018825, BGIOSGA019980, BGIOSGA007420, BGIOSGA005010, BGIOSGA005535,
BGIOSGA035363, BGIOSGA006483, BGIOSGA026731, BGIOSGA020177, BGIOSGA028835, BGIOSGA037270, BGIOSGA028511, BGIOSGA010330, BGIOSGA031828, BGIOSGA010558, BGIOSGA024167, BGIOSGA002563, BGIOSGA036264, BGIOSGA026784, BGIOSGA040727, BGIOSGA002446, BGIOSGA035182, BGIOSGA016048, BGIOSGA038711, BGIOSGA025390, BGIOSGA035746, BGIOSGA031333, BGIOSGA002280, BGIOSGA023838, BGIOSGA005796,
BGIOSGA005505, BGIOSGA002496, BGIOSGA001953, BGIOSGA007337, BGIOSGA028788, BGIOSGA029243, BGIOSGA006245, BGIOSGA038736, BGIOSGA030595, BGIOSGA024254, BGIOSGA016046, BGIOSGA008197, BGIOSGA013744, BGIOSGA002665, BGIOSGA007236, BGIOSGA021115, BGIOSGA009627, BGIOSGA036193, BGIOSGA029842, BGIOSGA027033, BGIOSGA018765, BGIOSGA009427, BGIOSGA033147, BGIOSGA031895, BGIOSGA032670,
BGIOSGA040520, BGIOSGA032155, BGIOSGA024337, BGIOSGA024105, BGIOSGA033948, BGIOSGA037222, BGIOSGA017243, BGIOSGA028990, BGIOSGA017960, BGIOSGA036124, BGIOSGA008717, BGIOSGA002882, BGIOSGA015327, BGIOSGA015781, BGIOSGA029253, BGIOSGA023964, BGIOSGA030451, BGIOSGA016691, BGIOSGA026718, BGIOSGA021725, BGIOSGA015411, BGIOSGA010550, BGIOSGA032871, BGIOSGA000351, BGIOSGA026691,
BGIOSGA037824, BGIOSGA018685, BGIOSGA018068, BGIOSGA020034, BGIOSGA021939, BGIOSGA022337, BGIOSGA031249, BGIOSGA038604, BGIOSGA026699, BGIOSGA032163, BGIOSGA031115, BGIOSGA007518, BGIOSGA001048, BGIOSGA035107, BGIOSGA032910, BGIOSGA001834, BGIOSGA017135, BGIOSGA019875, BGIOSGA037987, BGIOSGA031782, BGIOSGA036385, BGIOSGA002579, BGIOSGA025572, BGIOSGA031922, BGIOSGA013282,
BGIOSGA021795, BGIOSGA025443, BGIOSGA022175, BGIOSGA027149, BGIOSGA028662, BGIOSGA006356, BGIOSGA033870, BGIOSGA021307, BGIOSGA027935, BGIOSGA037131, BGIOSGA018738, BGIOSGA033546, BGIOSGA022826, BGIOSGA001428, BGIOSGA024379, BGIOSGA039475, BGIOSGA028174, BGIOSGA026978, BGIOSGA033181, BGIOSGA006955, BGIOSGA015419, BGIOSGA033484, BGIOSGA025970, BGIOSGA015247, BGIOSGA003046,
BGIOSGA010547, BGIOSGA031377, BGIOSGA036409, BGIOSGA002534, BGIOSGA038532, BGIOSGA035686, BGIOSGA022042, BGIOSGA034907, BGIOSGA019669, BGIOSGA006744, BGIOSGA023596, BGIOSGA020166, BGIOSGA034676, BGIOSGA009767, BGIOSGA039555, BGIOSGA013815, BGIOSGA018695, BGIOSGA020080, BGIOSGA028661, BGIOSGA017188, BGIOSGA002051, BGIOSGA010094, BGIOSGA013745, BGIOSGA003891, BGIOSGA024734,
BGIOSGA010218, BGIOSGA010306, BGIOSGA018279, BGIOSGA020542, BGIOSGA031040, BGIOSGA039663, BGIOSGA036111, BGIOSGA021784, BGIOSGA033188, BGIOSGA037064, BGIOSGA034315, BGIOSGA000046, BGIOSGA011517, BGIOSGA027087, BGIOSGA015292, BGIOSGA035869, BGIOSGA038246, BGIOSGA040589, BGIOSGA021530, BGIOSGA016444, BGIOSGA023801, BGIOSGA030083, BGIOSGA024656, BGIOSGA020288, BGIOSGA033248,
BGIOSGA001874, BGIOSGA007258, BGIOSGA020919, BGIOSGA013014, BGIOSGA025118, BGIOSGA035642, BGIOSGA013882, BGIOSGA003874, BGIOSGA010439, BGIOSGA018696, BGIOSGA021950, BGIOSGA022740, BGIOSGA023846, BGIOSGA015264, BGIOSGA027788, BGIOSGA033666, BGIOSGA021681, BGIOSGA026047, BGIOSGA009528, BGIOSGA020524, BGIOSGA019003, BGIOSGA009594, BGIOSGA032545, BGIOSGA008523, BGIOSGA001342,
BGIOSGA024737, BGIOSGA015243, BGIOSGA006771, BGIOSGA019074, BGIOSGA023699, BGIOSGA024518, BGIOSGA002104, BGIOSGA002499, BGIOSGA035630, BGIOSGA024724, BGIOSGA019000, BGIOSGA020728, BGIOSGA037935, BGIOSGA001298, BGIOSGA024513, BGIOSGA016003, BGIOSGA037383, BGIOSGA014594, BGIOSGA014979, BGIOSGA002697, BGIOSGA040675, BGIOSGA026786, BGIOSGA022549, BGIOSGA034156, BGIOSGA017343,
BGIOSGA024404, BGIOSGA004437, BGIOSGA030804, BGIOSGA015087, BGIOSGA021759, BGIOSGA016891, BGIOSGA029035, BGIOSGA037152, BGIOSGA030191, BGIOSGA008919, BGIOSGA033967, BGIOSGA007509, BGIOSGA029364, BGIOSGA012474, BGIOSGA028282, BGIOSGA024067, BGIOSGA030126, BGIOSGA012422, BGIOSGA036234, BGIOSGA002472, BGIOSGA026900, BGIOSGA030979, BGIOSGA028876, BGIOSGA007179, BGIOSGA025514,
BGIOSGA009661, BGIOSGA002343, BGIOSGA037351, BGIOSGA030450, BGIOSGA010213, BGIOSGA027160, BGIOSGA023498, BGIOSGA022205, BGIOSGA027324, BGIOSGA005714, BGIOSGA031966, BGIOSGA019672, BGIOSGA014856, BGIOSGA009869, BGIOSGA000279, BGIOSGA034237, BGIOSGA024655, BGIOSGA019312, BGIOSGA024603, BGIOSGA004413, BGIOSGA024718, BGIOSGA040606, BGIOSGA009047, BGIOSGA015511, BGIOSGA024767,
BGIOSGA006355, BGIOSGA009457, BGIOSGA009193, BGIOSGA021741, BGIOSGA028050, BGIOSGA021903, BGIOSGA037979, BGIOSGA035754, BGIOSGA020804, BGIOSGA015175, BGIOSGA001381, BGIOSGA030768, BGIOSGA004537, BGIOSGA028524, BGIOSGA009927, BGIOSGA009753, BGIOSGA031179, BGIOSGA030073, BGIOSGA023333, BGIOSGA029075, BGIOSGA021724, BGIOSGA025469, BGIOSGA018163, BGIOSGA026843, BGIOSGA015332,
BGIOSGA034188, BGIOSGA003579, BGIOSGA001122, BGIOSGA004544, BGIOSGA025975, BGIOSGA004314, BGIOSGA015519, BGIOSGA001513, BGIOSGA000670, BGIOSGA000574, BGIOSGA008891, BGIOSGA024421, BGIOSGA033590, BGIOSGA033714, BGIOSGA029456, BGIOSGA015143, BGIOSGA013255, BGIOSGA028679, BGIOSGA016648, BGIOSGA031319, BGIOSGA018896, BGIOSGA037455, BGIOSGA021713, BGIOSGA015410, BGIOSGA033068,
BGIOSGA036117, BGIOSGA007847, BGIOSGA014569, BGIOSGA015543, BGIOSGA015649, BGIOSGA017722, BGIOSGA035979, BGIOSGA000237, BGIOSGA025526, BGIOSGA011205, BGIOSGA002813, BGIOSGA037664, BGIOSGA013993, BGIOSGA027973, BGIOSGA036497, BGIOSGA009039, BGIOSGA033792, BGIOSGA028713, BGIOSGA004909, BGIOSGA007790, BGIOSGA035960, BGIOSGA037533, BGIOSGA000001, BGIOSGA002814, BGIOSGA033212,
BGIOSGA009183, BGIOSGA032912, BGIOSGA035801, BGIOSGA015678, BGIOSGA025153, BGIOSGA037798, BGIOSGA036209, BGIOSGA024565, BGIOSGA029594, BGIOSGA031357, BGIOSGA002292, BGIOSGA035487, BGIOSGA014110, BGIOSGA018931, BGIOSGA019325, BGIOSGA008892, BGIOSGA024510, BGIOSGA035299, BGIOSGA018430, BGIOSGA030142, BGIOSGA031977, BGIOSGA006555, BGIOSGA012977, BGIOSGA008798, BGIOSGA034314,
BGIOSGA015313, BGIOSGA017187, BGIOSGA005273, BGIOSGA032500, BGIOSGA034455, BGIOSGA037806, BGIOSGA019411, BGIOSGA001684, BGIOSGA037990, BGIOSGA036965, BGIOSGA015791, BGIOSGA019304, BGIOSGA024221

Regulon: BGIOSGA002232 targets
